EMBL GEMs Sagittula stellata E 37: Glycolysis / Gluconeogenesis
Organism: Sagittula stellata E 37
23 reactions and 29 genes.
The model file names no subsystems; reactions are grouped by the subsystem or pathway that their identifiers have in BiGG, VMH, KEGG or MetaCyc, so a group may be only a fragment of its pathway.

- D-Glycerate 2-phosphate <-> H2O + Phosphoenolpyruvate in the cytosol. Enolase (EC 4.2.1.11), encoded by WP_005855738.1.
- ADP + H+ + Phosphoenolpyruvate -> ATP + Pyruvate in the cytosol. Pyruvate kinase (EC 2.7.1.40), encoded by WP_005855125.1 or WP_040604152.1.
- L-Lactate + Nicotinamide adenine dinucleotide <-> H+ + Nicotinamide adenine dinucleotide - reduced + Pyruvate in the cytosol. L-lactate dehydrogenase (EC 1.1.1.27), encoded by WP_040603986.1.
- Coenzyme A + Nicotinamide adenine dinucleotide + Pyruvate -> Acetyl-CoA + CO2 + Nicotinamide adenine dinucleotide - reduced in the cytosol. Pyruvate dehydrogenase (EC 2.3.1.12), encoded by (WP_005858186.1 and WP_005858190.1 and WP_005858979.1) or (WP_005858186.1 and WP_005858190.1 and WP_040604499.1).
- Coenzyme A + Pyruvate + 2 Oxidized ferredoxin -> Acetyl-CoA + CO2 + H+ + 2 Reduced ferredoxin in the cytosol. Pyruvate-ferredoxin oxidoreductase (EC 1.2.7.1, 1.2.7.11), no gene assigned.
- D-Fructose 1,6-bisphosphate <-> Dihydroxyacetone phosphate + Glyceraldehyde 3-phosphate in the cytosol. Fructose-bisphosphate aldolase (EC 4.1.2.13), encoded by WP_005855882.1.
- Dihydroxyacetone phosphate <-> Glyceraldehyde 3-phosphate in the cytosol. Triose-phosphate isomerase (EC 5.3.1.1), encoded by WP_005855906.1 or WP_005857664.1.
- Glyceraldehyde 3-phosphate + Nicotinamide adenine dinucleotide + Phosphate <-> 3-Phospho-D-glyceroyl phosphate + H+ + Nicotinamide adenine dinucleotide - reduced in the cytosol. Glyceraldehyde-3-phosphate dehydrogenase (EC 1.2.1.59), encoded by WP_005860878.1 or WP_005863402.1.
- 3-Phospho-D-glyceroyl phosphate + H+ + Nicotinamide adenine dinucleotide phosphate - reduced -> Glyceraldehyde 3-phosphate + Nicotinamide adenine dinucleotide phosphate + Phosphate in the cytosol. Glyceraldehyde-3-phosphate dehydrogenase (NAD(P)+) (phosphorylating) (EC 1.2.1.59), encoded by WP_005860878.1 or WP_005863402.1.
- 3-Phospho-D-glycerate + ATP <-> 3-Phospho-D-glyceroyl phosphate + ADP in the cytosol. Phosphoglycerate kinase (EC 2.7.2.3), encoded by WP_005855906.1.
- D-Fructose 1,6-bisphosphate + H2O -> D-Fructose 6-phosphate + Phosphate in the cytosol. Fructose-bisphosphatase (EC 3.1.3.11), encoded by WP_005856448.1 or WP_005858388.1 or WP_005863073.1.
- Beta D glucose 6 phosphate <-> D-Fructose 6-phosphate in the cytosol. Glucose 6 phosphate isomerase (EC 5.3.1.9), encoded by WP_005860999.1.
- D-Glucose 6-phosphate <-> D-Fructose 6-phosphate in the cytosol. Glucose-6-phosphate isomerase (EC 5.3.1.9), encoded by WP_005860999.1.
- Nicotinamide adenine dinucleotide + Dihydrolipolprotein -> H+ + Nicotinamide adenine dinucleotide - reduced + Lipoylprotein in the cytosol. Glycine-cleavage complex (EC 1.8.1.4), encoded by WP_005854916.1.
- ATP + D-Glucose -> ADP + D-Glucose 6-phosphate + H+ in the cytosol. Hexokinase (D-glucose:ATP) (EC 2.7.1.2), encoded by WP_005855735.1.
- GTP + Oxaloacetate -> CO2 + GDP + Phosphoenolpyruvate in the cytosol. PEPCK re (EC 4.1.1.32), encoded by WP_040604085.1.
- D-Glycerate 2-phosphate <-> 3-Phospho-D-glycerate in the cytosol. Phosphoglycerate mutase (EC 5.4.2.12), encoded by WP_005858596.1 or WP_005863613.1.
- Glycogen -> Branching glycogen in the cytosol. 1,4-alpha-glucan branching enzyme (glycogen -> bglycogen) (EC 2.4.1.18), encoded by WP_005854510.1.
- Branching glycogen + Phosphate -> D-Glucose 1-phosphate in the cytosol. Glycogen phosphorylase (EC 2.4.1.1), encoded by WP_005854512.1.
- ATP + D-Glucose 1-phosphate + H+ -> ADPglucose + Diphosphate in the cytosol. Glucose-1-phosphate adenylyltransferase (EC 2.7.7.27), encoded by WP_005854508.1 or WP_005863933.1.
- ADPglucose -> ADP + Glycogen + H+ in the cytosol. Glycogen synthase (ADPGlc) (EC 2.4.1.21), encoded by WP_005854506.1 or WP_005862648.1.
- Glycogen + Phosphate -> D-Glucose 1-phosphate in the cytosol. Glycogen phosphorylase, encoded by WP_005854512.1.
- Branching glycogen -> Glycogen in the cytosol. Glycogen debranching enzyme (bglycogen -> glycogen) (EC 2.4.1.18), encoded by WP_005854504.1.